Lysine degradation - Piezobacter thermophilus JCM 14636
KEGG pathway pthr00310
Organism: Piezobacter thermophilus JCM 14636 (Prokaryotes > Bacteria > Alphaproteobacteria > Rhodobacterales)
Genes are placed on KEGG's reference pathway by orthology. The organism may not use every step.
Only part of this genome's gene assignments is listed here.
Class: Metabolism > Amino acid metabolism

[Reactions]
  Enzyme N6-(dihydrolipoyl)lysine => Enzyme N6-(lipoyl)lysine. Enzyme N6-(dihydrolipoyl)lysine + NAD+ <=> Enzyme N6-(lipoyl)lysine + NADH + H+ (R07618, EC 1.8.1.4). Catalysed by dihydrolipoyl dehydrogenase: lpdA_1 (JCM14636_05420), lpdA_2 (JCM14636_16830).
